Response of endothelial cells to shear stress

Organism: Saccharomyces cerevisiae
Source: Reactome R-SCE-9860931; GO: cellular response to endogenous stimulus (GO:0071495)

Inferred computationally, by protein orthology, from the curated human pathway; names of forms and residue numbers follow that pathway's proteins.

Part of: Cellular responses to mechanical stimuli
Child pathways:
- High laminar flow shear stress activates signaling by PIEZO1 and PECAM1:CDH5:KDR in endothelial cells

Evidence (PubMed): 34499618, 37615786, 37863105, 30194266, 36603156, 33543538, 37595342, 33422128, 27595237, 25119035, 31205027, 37163659, 10376603, 17596297, 26168216, 34055807, 16163360, 37225873

Members (sub-pathways included) (15): AVO1, BCY1, BIT2, BIT61, LST8, NCP1, PKC1, PKH2, SCH9, TOR2, TPK1, TPK2, TPK3, TSC11, YPK1